# Wipf3
Organism: Mus musculus (translated from human by orthology)
Evidence: text mining, prediction, high-throughput screens or automatic expansion of pathway diagrams; not curated as such by hand
Identifier: E9Q2D0

Text-mined or predicted regulation:
1. Transcription factors without a cited paper, each regulates transcription of Wipf3: Bmal1, Klf3, Zfp644 [ReMap, DoRothEA confidence D]; Cebpa, Ctcf, Egr1, Esr1, Fos, Foxa1, Gata2, Gata3, Runx1, Sox2, Stat1, Tal1, Tfap2c [PAZAR, DoRothEA confidence D]